Isopentenyl diphosphate biosynthesis via DXP pathway in Streptomyces mesophilus

Class: Isoprenoid biosynthesis. Proteins placed by automatic annotation (unreviewed entries).

Sub-pathway: isopentenyl diphosphate from 1-deoxy-D-xylulose 5-phosphate
Step 1 of 6: 1-deoxy-D-xylulose-5-phosphate reductoisomerase (EC 1.1.1.267). Genes: dxr (G6045_35480, A0A6G4XUN2)
  2-C-methyl-D-erythritol 4-phosphate + NADP(+) = 1-deoxy-D-xylulose 5-phosphate + NADPH + H(+) [RHEA:13717]
Step 2 of 6: 2-C-methyl-D-erythritol 4-phosphate cytidylyltransferase (EC 2.7.7.60). Genes: ispD (G6045_06435, A0A6G4XCN2), ispD (G6045_10015, A0A6G4XFJ5)
  2-C-methyl-D-erythritol 4-phosphate + CTP + H(+) = 4-CDP-2-C-methyl-D-erythritol + diphosphate [RHEA:13429]
Step 3 of 6: 4-(cytidine 5'-diphospho)-2-C-methyl-D-erythritol kinase (EC 2.7.1.148). Genes: ispE (G6045_13925, A0A6G4XGT3)
  4-CDP-2-C-methyl-D-erythritol + ATP = 4-CDP-2-C-methyl-D-erythritol 2-phosphate + ADP + H(+) [RHEA:18437]
Step 4 of 6: 2-C-methyl-D-erythritol 2,4-cyclodiphosphate synthase (EC 4.6.1.12). Genes: ispF (G6045_06440, A0A6G4XEQ3)
  4-CDP-2-C-methyl-D-erythritol 2-phosphate = 2-C-methyl-D-erythritol 2,4-cyclic diphosphate + CMP [RHEA:23864]
Step 5 of 6: (E)-4-hydroxy-3-methylbut-2-enyl-diphosphate synthase (flavodoxin) (EC 1.17.7.3). Genes: ispG (G6045_04110, A0A6G4XCB1), ispG (G6045_35470, A0A6G4XWE0)
  (2E)-4-hydroxy-3-methylbut-2-enyl diphosphate + oxidized [flavodoxin] + H2O + 2 H(+) = 2-C-methyl-D-erythritol 2,4-cyclic diphosphate + reduced [flavodoxin] [RHEA:43604]
Step 6 of 6: 4-hydroxy-3-methylbut-2-enyl diphosphate reductase (EC 1.17.7.4). Genes: ispH (G6045_32635, A0A6G4XSE9)
  dimethylallyl diphosphate + 2 oxidized [2Fe-2S]-[ferredoxin] + H2O = (2E)-4-hydroxy-3-methylbut-2-enyl diphosphate + 2 reduced [2Fe-2S]-[ferredoxin] + 2 H(+) [RHEA:24825]
  isopentenyl diphosphate + 2 oxidized [2Fe-2S]-[ferredoxin] + H2O = (2E)-4-hydroxy-3-methylbut-2-enyl diphosphate + 2 reduced [2Fe-2S]-[ferredoxin] + 2 H(+) [RHEA:24488]
